Nitrate reduction (assimilation) in Caulobacter endophyticus

Class: Nitrogen metabolism. Proteins placed by automatic annotation (unreviewed entries).

Other members. Genes: DDF67_22375 (A0A2T9JH68)
